A KEGG organism pathway
Organism: Eriocheir sinensis (Chinese mitten crab) (Eukaryotes > Animals > other Arthropods > Crustaceans)
Projected from a reference pathway through KEGG orthologs, so not all of it need apply to this organism.

[Interactions and regulation (reference wiring, genes placed by orthology)]
- 126996558 [TRHR] activates Gbeta13F group (Gbeta13F, Gbeta5, 127004144 [GNAQ], 126980309 [GNA14], 127001800 [GNA14]).
- Gbeta13F group activates norpA/Plc21C.
- Urodilatin activates 126995643 [NPR1].
- 126995643 [NPR1] activates 3',5'-Cyclic GMP.
- 3',5'-Cyclic GMP activates for/127004637 [PRKG1].
- 126987607 [SSTR2]/127001075 [SSTR2]/127001258 [SSTR2] activates Galphai group (Galphai, Gbeta13F, Gbeta5, 126991065 [GNAO], 126998855 [GNAO]).
- Galphai group inhibits Ac3 group (Ac3, Ac13E, 127000221 [ADCY1], 126980980 [ADCY2], 126984370 [ADCY5]).
- Ac3 group activates 3',5'-Cyclic AMP.
- 3',5'-Cyclic AMP activates Pka-C1.
- 126991629 [GNRHR]/127003218 [GNRHR] activates Gbeta13F group and Galphas/Gbeta13F/Gbeta5.
- Galphas/Gbeta13F/Gbeta5 activates Ac3 group.
- 126981054 [CRHR1] group (126981054 [CRHR1], 126983115 [CRHR1], 126984010 [CRHR1], 126987712 [CRHR1], 126992126 [CRHR1]) activates Gbeta13F group, Galphai group and Galphas/Gbeta13F/Gbeta5.
- L-Noradrenaline/L-Adrenaline activates Octalpha2R/126983354 [ADRA2A]/126999766 [ADRA2A].
- Octalpha2R/126983354 [ADRA2A]/126999766 [ADRA2A] activates Galphai group.
- Dopamine activates 126980360 [DRD1] and 127003235 [DRD3].
- 127003235 [DRD3] activates Galphai group.
- 126980360 [DRD1] activates Galphas/Gbeta13F/Gbeta5.
- 126980360 [DRD1] activates Gbeta13F group.
- Galphai group activates Nos/126998963 [NOS1].
- 126996419 [AVP] activates 126981537 [AVPR1A]/127008592 [AVPR1A]/127001568 [AVPR1B].
- 126981537 [AVPR1A]/127008592 [AVPR1A]/127001568 [AVPR1B] activates Galphas/Gbeta13F/Gbeta5.
- 126984062 [MCHR2] activates Gbeta13F group and Galphai group.
- 3',5'-Cyclic AMP activates Epac.
- 126983773 [CCKAR] group (126983773 [CCKAR], 126983794 [CCKAR], 127004500 [CCKAR], 127010021 [CCKAR]) activates Gbeta13F group and cta/Gbeta13F/Gbeta5.
- cta/Gbeta13F/Gbeta5 activates Rho1.
- Triiodothyronine activates 126985619 [ITGAV]/126985831 [ITGAV].
- 126985619 [ITGAV]/126985831 [ITGAV] activates norpA/Plc21C and 127006172 [SRC]/127008273 [SRC].
- Thyroxine activates 126985619 [ITGAV]/126985831 [ITGAV].
- Mad activates Med.
- 127006172 [SRC]/127008273 [SRC] activates Pi3K92E/Pi3K21B.
- 126991122 [PTH1R] activates Gbeta13F group and Galphas/Gbeta13F/Gbeta5.
- AdipoR activates 127010279 [APPL1].
- 127010279 [APPL1] activates Lkb1.

[Genes]
- 126996558: thyrotropin-releasing hormone receptor-like [K04282]
- 127004144: guanine nucleotide-binding protein G(q) subunit alpha isoform X1 [K04634]
- 126980309: guanine nucleotide-binding protein subunit alpha-14-like [K04636]
- 127001800: guanine nucleotide-binding protein G(q) subunit alpha-like isoform X1 [K04636]
- Gbeta13F (127001659): guanine nucleotide-binding protein G(I)/G(S)/G(T) subunit beta-1 [K04536]
- Gbeta5 (126998958): guanine nucleotide-binding protein subunit beta-5-like [K04539]
- norpA (126992735): 1-phosphatidylinositol 4,5-bisphosphate phosphodiesterase-like isoform X1 [K05858; EC 3.1.4.11]
- Plc21C (127002705): 1-phosphatidylinositol 4,5-bisphosphate phosphodiesterase classes I and II-like isoform X1 [K05858; EC 3.1.4.11]
- Galphas (127004547): guanine nucleotide-binding protein G(s) subunit alpha [K04632]
- 127000221: Ca(2+)/calmodulin-responsive adenylate cyclase-like isoform X1 [K08041; EC 4.6.1.1]
- 126980980: adenylate cyclase type 2-like isoform X1 [K08042; EC 4.6.1.1]
- Ac3 (127002905): adenylate cyclase type 3-like isoform X1 [K08043; EC 4.6.1.1]
- 126984370: adenylate cyclase type 6-like isoform X1 [K08045; EC 4.6.1.1]
- Ac13E (126983793): adenylate cyclase type 9-like isoform X1 [K08049; EC 4.6.1.1]
- Pka-C1 (126998185): cAMP-dependent protein kinase catalytic subunit 1 isoform X1 [K04345; EC 2.7.11.11]
- 126987607: uncharacterized protein LOC126987607 [K04218]
- 127001075: neuropeptides B/W receptor type 1-like [K04218]
- 127001258: somatostatin receptor type 5-like [K04218]
- Galphai (126999852): guanine nucleotide-binding protein G(i) subunit alpha [K04630]
- 126991065: LOW QUALITY PROTEIN: guanine nucleotide-binding protein G(o) subunit alpha-like [K04534]
- 126998855: guanine nucleotide-binding protein G(o) subunit alpha [K04534]
- 126991629: gonadotropin-releasing hormone II receptor-like [K04280]
- 127003218: adipokinetic hormone/corazonin-related peptide receptor variant I-like isoform X1 [K04280]
- 126981054: diuretic hormone receptor-like [K04578]
- 126983115: corticotropin-releasing factor receptor 1-like [K04578]
- 126984010: corticotropin-releasing factor receptor 1-like isoform X1 [K04578]
- 126987712: diuretic hormone receptor-like [K04578]
- 126992126: corticotropin-releasing factor receptor 1-like [K04578]
- 126984062: uncharacterized protein LOC126984062 [K05054]
- 126996419: oxytocin-neurophysin 1-like [K05242]
- 126981537: oxytocin receptor-like [K04226]
- 127008592: oxytocin receptor-like [K04226]
- 127001568: vasopressin V1a receptor-like [K04227]
- Stat92E (126983902): signal transducer and activator of transcription 5B-like isoform X1 [K11224]
- Epac (126980411): rap guanine nucleotide exchange factor 4-like [K04351]
- 127007134: monocarboxylate transporter 10-like isoform X1 [K08187]
- 126985619: integrin alpha-5-like [K06487]
- 126985831: integrin alpha-IIb-like [K06487]
- 127006172: tyrosine-protein kinase SRK2-like isoform X1 [K05704; EC 2.7.10.2]
- 127008273: tyrosine-protein kinase SRK3-like isoform X1 [K05704; EC 2.7.10.2]
- 126991122: secretin receptor-like [K04585]
- 126995643: atrial natriuretic peptide receptor 1-like isoform X1 [K12323; EC 4.6.1.2]
- for (126980970): cGMP-dependent protein kinase, isozyme 2 forms cD5/T2-like isoform X1 [K07376; EC 2.7.11.12]
- 127004637: cGMP-dependent protein kinase 1-like [K07376; EC 2.7.11.12]
- 126983354: octopamine receptor beta-2R-like [K04138]
- 126999766: alpha-1A adrenergic receptor-like [K04138]
- Octalpha2R (126998088): alpha-2C adrenergic receptor-like [K04139]
- 126980360: dopamine receptor 1-like [K04144]
- 127003235: octopamine receptor beta-1R-like [K04146]
- 126998963: nitric oxide synthase, salivary gland-like [K13240; EC 1.14.13.39]
- Nos (127006615): nitric oxide synthase-like protein isoform X1 [K13240; EC 1.14.13.39]
- 126996991: solute carrier family 40 member 1-like [K14685]
- 127009269: insulin receptor-like [K05087; EC 2.7.10.1]
- Pi3K92E (126996491): phosphatidylinositol 4,5-bisphosphate 3-kinase catalytic subunit delta isoform-like [K00922; EC 2.7.1.153]
- Pi3K21B (126990852): phosphatidylinositol 3-kinase regulatory subunit alpha-like isoform X1 [K02649]
- 126990924: insulin receptor-like [K04527; EC 2.7.10.1]
- cta (127002009): guanine nucleotide-binding protein subunit alpha homolog isoform X1 [K04346]
- Rho1 (126998456): ras-like GTP-binding protein RHO isoform X1 [K04513]
- 126983773: galanin receptor 2a-like [K04194]
- 126983794: LOW QUALITY PROTEIN: galanin receptor type 2-like [K04194]
- 127004500: cholecystokinin receptor type A-like isoform X1 [K04194]
- 127010021: cholecystokinin receptor type A-like [K04194]
- 126993626: activin receptor type-1-like isoform X1 [K04675; EC 2.7.11.30]
- 127005512: activin receptor type-1-like isoform X1 [K04675; EC 2.7.11.30]
- tkv (127006623): bone morphogenetic protein receptor type-1B-like [K13578; EC 2.7.11.30]
- Mad (126985705): protein mothers against dpp-like [K04676]
- Med (126986385): mothers against decapentaplegic homolog 4-like isoform X1 [K04501]
- AdipoR (126999315): adiponectin receptor protein-like [K07297]
- 127010279: DCC-interacting protein 13-alpha-like isoform X1 [K08733]
- Lkb1 (126989007): serine/threonine-protein kinase stk11-like [K07298; EC 2.7.11.1]
- 127003758: adipokinetic hormone/corazonin-related peptide receptor variant I-like [K28251]

The pathway described above: Hormone signaling - Eriocheir sinensis (Chinese mitten crab)
KEGG pathway esn04081
Class: Environmental Information Processing > Signaling molecules and interaction
